MapMan bin: RNA processing > pre-RNA group-I/-II intron splicing > CFM-type RNA splicing factor activities > mitochondrial CFM-type RNA splicing factor activities > RNA splicing factor *(CFM6/7)
Species: Solanum tuberosum
Database: MapMan bin assignment (Mercator4 v7, UniTato)
Identifier: 15.2.4.1.3
Parent bin: RNA processing > pre-RNA group-I/-II intron splicing > CFM-type RNA splicing factor activities > mitochondrial CFM-type RNA splicing factor activities

Genes assigned to this bin (4):
- Soltu.DM.06G033260
- Soltu.DM.09G008220
- Soltu.DM.12G030110
- Soltu.DM.01G044320
